Transport, Outer Membrane Porin in Peptoanaerobacter stomatis CM2
Subsystem of EMBL GEMs Peptoanaerobacter stomatis CM2, a genome-scale metabolic model of Peptoanaerobacter stomatis CM2. It holds 50 reactions and 1 gene.
The model file names no subsystems; reactions are grouped by the subsystem or pathway that their identifiers have in BiGG, VMH, KEGG or MetaCyc, so a group may be only a fragment of its pathway.

reaction | equation | compartment | EC | gene rule | PMID
3PEPTtex: LalaDgluMdap (tripeptide) transport via diffusion (extracellular to periplasm) | L-alanine-D-glutamate-meso-2,6-diaminoheptanedioate [extracellular space] <-> L-alanine-D-glutamate-meso-2,6-diaminoheptanedioate [periplasm] | several | - | - | -
4PEPTtex: LalaDgluMdapDala (pentapeptide) transport via diffusion (extracellular to periplasm) | L-alanine-D-glutamate-meso-2,6-diaminoheptanedioate-D-alanine [extracellular space] <-> L-alanine-D-glutamate-meso-2,6-diaminoheptanedioate-D-alanine [periplasm] | several | - | - | -
ACtex: Acetate transport via diffusion (extracellular to periplasm) | Acetate [extracellular space] <-> Acetate [periplasm] | several | - | WP_009527085.1 | -
ADEtex: Adenine transport via diffusion (extracellular to periplasm) | Adenine [extracellular space] <-> Adenine [periplasm] | several | - | - | -
AGMtex: Agmatine transport via diffusion (extracellular to periplasm) | Agmatine [extracellular space] <-> Agmatine [periplasm] | several | - | - | -
ANHGMtex: GlcNAc-anhMurNAc transport via diffusion (extracellular to periplasm) | N-Acetyl-D-glucosamine(anhydrous)N-Acetylmuramic acid [extracellular space] <-> N-Acetyl-D-glucosamine(anhydrous)N-Acetylmuramic acid [periplasm] | several | - | - | -
ARGtex: L-arginine transport via diffusion (extracellular to periplasm) | L-Arginine [extracellular space] <-> L-Arginine [periplasm] | several | - | - | -
BUTtex: Butyrate transport via diffusion (extracellular to periplasm) | Butyrate (n-C4:0) [extracellular space] <-> Butyrate (n-C4:0) [periplasm] | several | - | WP_009527085.1 | -
CA2tex: Calcium (Ca+2) transport via diffusion (extracellular to periplasm) | Calcium [extracellular space] <-> Calcium [periplasm] | several | 3.6.3.8 | WP_009527085.1 | -
CD2tex: Cadmium (Cd+2) transport via diffusion (extracellular to periplasm) | Cadmium [extracellular space] <-> Cadmium [periplasm] | several | - | WP_009527085.1 | -
CHLtex: Choline transport via diffusion (extracellular to periplasm) | Choline [extracellular space] <-> Choline [periplasm] | several | - | - | -
CLtex: Chloride (Cl-1) transport via diffusion (extracellular to periplasm) | Chloride [extracellular space] <-> Chloride [periplasm] | several | - | WP_009527085.1 | -
CO2tex: CO2 transport via diffusion (extracellular to periplasm) | CO2 [extracellular space] <-> CO2 [periplasm] | several | - | WP_009527085.1 | -
COBALT2tex: Cobalt (Co+2) transport via diffusion (extracellular to periplasm) | Co2+ [extracellular space] <-> Co2+ [periplasm] | several | - | WP_009527085.1 | -
CU2tex: Copper (Cu+2) transport via diffusion (extracellular to periplasm) | Cu2+ [extracellular space] <-> Cu2+ [periplasm] | several | - | WP_009527085.1 | -
ETOHtex: Ethanol transport via diffusion (extracellular to periplasm) | Ethanol [extracellular space] <-> Ethanol [periplasm] | several | - | WP_009527085.1 | -
FE3tex: Iron (III) transport via diffusion (extracellular to periplasm) | Fe3+ [extracellular space] <-> Fe3+ [periplasm] | several | - | WP_009527085.1 | -
FORtex: Formate transport via diffusion (extracellular to periplasm) | Formate [extracellular space] <-> Formate [periplasm] | several | - | WP_009527085.1 | -
G3PGtex: Glycerophoglycerol transport via diffusion (extracellular to periplasm) | Glycerophosphoglycerol [extracellular space] <-> Glycerophosphoglycerol [periplasm] | several | - | - | -
GALCTNLtex: L-galactonate transport via diffusion (extracellular to periplasm) | L-Galactonate [extracellular space] <-> L-Galactonate [periplasm] | several | - | - | -
GALtex: D-galactose transport via diffusion (extracellular to periplasm) | D-Galactose [extracellular space] <-> D-Galactose [periplasm] | several | - | - | -
GLCURtex: D-glucuronat transport via diffusion (extracellular to periplasm) | D-Glucuronate [extracellular space] <-> D-Glucuronate [periplasm] | several | - | WP_009527085.1 | -
GLYCtex: Glycerol transport via diffusion (extracellular to periplasm) | Glycerol [extracellular space] <-> Glycerol [periplasm] | several | - | WP_009527085.1 | -
H2Otex: H2O transport via diffusion (extracellular to periplasm) | H2O [extracellular space] <-> H2O [periplasm] | several | - | WP_009527085.1 (can also be spontaneous) | -
H2tex: Hydrogen transport via diffusion (extracellular to periplasm) | H2 [extracellular space] <-> H2 [periplasm] | several | - | WP_009527085.1 | -
Htex: Proton transport via diffusion (extracellular to periplasm) | H+ [extracellular space] <-> H+ [periplasm] | several | - | WP_009527085.1 | -
HYXNtex: Hypoxanthine transport via diffusion (extracellular to periplasm) | Hypoxanthine [extracellular space] <-> Hypoxanthine [periplasm] | several | - | WP_009527085.1 | -
ILEtex: L-isoleucine transport via diffusion (extracellular to periplasm) | L-Isoleucine [extracellular space] <-> L-Isoleucine [periplasm] | several | - | WP_009527085.1 | -
Ktex: Potassium transport via diffusion (extracellular to periplasm) | Potassium [extracellular space] <-> Potassium [periplasm] | several | - | WP_009527085.1 | -
LEUtex: L-leucine transport via diffusion (extracellular to periplasm) | L-Leucine [extracellular space] <-> L-Leucine [periplasm] | several | - | WP_009527085.1 | -
LYStex: L-lysine transport via diffusion (extracellular to periplasm) | L-Lysine [extracellular space] <-> L-Lysine [periplasm] | several | - | WP_009527085.1 | -
MEOHtex: Methanol transport via diffusion (extracellular to periplasm) | Methanol [extracellular space] <-> Methanol [periplasm] | several | - | WP_009527085.1 | -
MG2tex: Magnesium (Mg+2) transport via diffusion (extracellular to periplasm) | Magnesium [extracellular space] <-> Magnesium [periplasm] | several | - | WP_009527085.1 | -
NAtex: Sodium transport via diffusion (extracellular to periplasm) | Sodium [extracellular space] <-> Sodium [periplasm] | several | - | WP_009527085.1 | -
NH4tex: Ammonia transport via diffusion (extracellular to periplasm) | Ammonium [extracellular space] <-> Ammonium [periplasm] | several | - | WP_009527085.1 (can also be spontaneous) | -
NI2tex: Nickel transport via diffusion (extracellular to periplasm) | Nickel [extracellular space] <-> Nickel [periplasm] | several | - | WP_009527085.1 | -
NO2tex: Nitrite transport via diffusion (extracellular to periplasm) | Nitrite [extracellular space] <-> Nitrite [periplasm] | several | - | WP_009527085.1 | -
NO3tex: Nitrate transport via diffusion (extracellular to periplasm) | Nitrate [extracellular space] <-> Nitrate [periplasm] | several | - | WP_009527085.1 | -
PItex: Phosphate transport via diffusion (extracellular to periplasm) | Phosphate [extracellular space] <-> Phosphate [periplasm] | several | - | WP_009527085.1 | -
PPAtex: Propionate transport via diffusion | Propionate (n-C3:0) [extracellular space] <-> Propionate (n-C3:0) [periplasm] | several | - | WP_009527085.1 | -
PROGLYtex: L-Prolinylglycine transport via diffusion (extracellular to periplasm) | L-Prolinylglycine [extracellular space] <-> L-Prolinylglycine [periplasm] | several | - | - | -
PTRCtex: Putrescine transport via diffusion (extracellular to periplasm) | Putrescine [extracellular space] <-> Putrescine [periplasm] | several | - | - | -
PYRtex: Pyruvate transport via diffusion (extracellular to periplasm) | Pyruvate [extracellular space] <-> Pyruvate [periplasm] | several | - | WP_009527085.1 | -
SERtex: L-serine transport via diffusion (extracellular to periplasm) | L-Serine [extracellular space] <-> L-Serine [periplasm] | several | - | - | -
SO4tex: Sulfate transport via diffusion (extracellular to periplasm) | Sulfate [extracellular space] <-> Sulfate [periplasm] | several | - | WP_009527085.1 | -
SUCRtex: Sucrose transport transport via diffusion (extracellular to periplasm) | Sucrose [extracellular space] <-> Sucrose [periplasm] | several | - | - | -
SUCtpp: Sucrose transport via permease | Sucrose [periplasm] -> Sucrose [cytosol] | several | - | - | -
TREtex: Trehalose transport via diffusion (extracellular to periplasm) | Trehalose [extracellular space] <-> Trehalose [periplasm] | several | - | - | -
VALtex: L-valine transport via diffusion (extracellular to periplasm) | L-Valine [extracellular space] <-> L-Valine [periplasm] | several | - | WP_009527085.1 | -
Zn2tex: Zinc (Zn+2) transport via diffusion (extracellular to periplasm) | Zinc [extracellular space] <-> Zinc [periplasm] | several | - | WP_009527085.1 | -